Central Metabolism in Desulfovibrio putealis DSM 16056
Subsystem of EMBL GEMs Desulfovibrio putealis DSM 16056, a genome-scale metabolic model of Desulfovibrio putealis DSM 16056. It holds 4 reactions and 3 genes.
The model file names no subsystems; reactions are grouped by the subsystem or pathway that their identifiers have in BiGG, VMH, KEGG or MetaCyc, so a group may be only a fragment of its pathway.

1. Glycerol-3-phosphate dehydrogenase (FAD) (G3PD), EC 1.1.99.5
   FAD + Glycerol 3-phosphate → Dihydroxyacetone phosphate + FADH2  (cytosol)
   Genes: WP_027190741.1

2. Gamma-hydroxybutyrate dehydrogenase (NADPH) (GHBDHy), EC 1.1.1.-, 1.1.1.
   H+ + NADPH + Succinic semialdehyde ⇌ Gamma-hydroxybutyrate + NADP+  (cytosol)
   Genes: WP_027189828.1

3. Isobutyryl-CoA mutase (IBTMr), EC 5.4.99.13
   Butanoyl-CoA ⇌ Isobutyryl-CoA  (cytosol)

4. Ribulose-bisphosphate carboxylase (RBPC), EC 4.1.1.39
   CO2 + H2O + D-Ribulose 1,5-bisphosphate → 2 3-Phospho-D-glycerate + 2 H+  (cytosol)
   Genes: WP_027191928.1